Clusters of the STRING functional association network
Organism: Puccinia coronata

ESCRT II complex, and ESCRT assembly domain: PCANC_26301 (GLUE N-terminal domain-containing protein); PCANC_17220 (VPS37 C-terminal domain-containing protein); PCANC_12314 (UEV domain-containing protein); PCANC_27229 (Uncharacterized protein); PCANC_04671 (Uncharacterized protein); PCANC_03090 (Uncharacterized protein)
ESCRT assembly domain, and Snf8/Vps36 family: PCANC_27998 (Uncharacterized protein); PCANC_16720 (VPS37 C-terminal domain-containing protein); PCANC_01232 (Vacuolar protein sorting-associated protein 28); PCANC_10504 (UEV domain-containing protein); PCANC_03580 (GLUE N-terminal domain-containing protein)
Snf7, and MIT domain: PCANC_21469 (Uncharacterized protein); PCANC_18982 (Uncharacterized protein); PCANC_19562 (Uncharacterized protein); PCANC_14856 (Uncharacterized protein); PCANC_09364 (Uncharacterized protein); PCANC_07270 (Uncharacterized protein); PCANC_09938 (Uncharacterized protein); PCANC_12332 (Uncharacterized protein); PCANC_11284 (Sm domain-containing protein); PCANC_12868 (Uncharacterized protein)
ESCRT III complex: PCANC_14856 (Uncharacterized protein); PCANC_09364 (Uncharacterized protein); PCANC_07270 (Uncharacterized protein); PCANC_09938 (Uncharacterized protein); PCANC_11284 (Sm domain-containing protein)
Multivesicular body: PCANC_21469 (Uncharacterized protein); PCANC_18982 (Uncharacterized protein); PCANC_19562 (Uncharacterized protein); PCANC_12332 (Uncharacterized protein); PCANC_12868 (Uncharacterized protein)
Autophagy - other, and Organic cation transport: PCANC_27394 (Protein kinase domain-containing protein); PCANC_27393 (Protein kinase domain-containing protein); PCANC_25821 (ATG11 domain-containing protein); PCANC_28283 (ATG_C domain-containing protein); PCANC_25214 (Autophagy-related protein 13); PCANC_27437 (Lipase_3 domain-containing protein); PCANC_16753 (Uncharacterized protein); PCANC_15741 (Uncharacterized protein); PCANC_13903 (Autophagy-related protein 9); PCANC_20483 (Uncharacterized protein); PCANC_15313 (Autophagy-related protein 13); PCANC_16248 (Phosphatidylinositol 3-kinase VPS34); PCANC_07378 (Autophagy protein 5); PCANC_08661 (Uncharacterized protein); PCANC_11265 (Uncharacterized protein); PCANC_07352 (Mannan endo-1,6-alpha-mannosidase); PCANC_03828 (Protein transport protein SFT2); PCANC_01111 (Ubiquitin-like protein ATG12); PCANC_03201 (Ubiquitin-like modifier-activating enzyme ATG7); PCANC_01826 (ATG16 domain-containing protein); PCANC_25981 (ATG_C domain-containing protein); PCANC_26615 (Uncharacterized protein); PCANC_26238 (Uncharacterized protein); PCANC_22985 (Uncharacterized protein); PCANC_22984 (Pkinase_fungal domain-containing protein); PCANC_27048 (Protein kinase domain-containing protein); PCANC_24097 (Uncharacterized protein); PCANC_25143 (Uncharacterized protein); PCANC_25365 (Protein kinase domain-containing protein); PCANC_22664 (Pkinase_fungal domain-containing protein); PCANC_26533 (Protein kinase domain-containing protein); PCANC_17570 (Protein kinase domain-containing protein); PCANC_12226 (Uncharacterized protein); PCANC_15823 (Uncharacterized protein); PCANC_12581 (Uncharacterized protein); PCANC_19379 (Lipase_3 domain-containing protein); PCANC_19378 (Uncharacterized protein); PCANC_25144 (Mannan endo-1,6-alpha-mannosidase); PCANC_11549 (Autophagy-related protein 9); PCANC_11006 (Pkinase_fungal domain-containing protein); PCANC_22273 (WD_REPEATS_REGION domain-containing protein); PCANC_17341 (Phosphatidylinositol 3-kinase VPS34); PCANC_13489 (Pkinase_fungal domain-containing protein); PCANC_09720 (Uncharacterized protein); PCANC_06144 (ATG11 domain-containing protein); PCANC_08817 (Autophagy-related protein 3); PCANC_09497 (Uncharacterized protein); PCANC_02530 (Protein transport protein SFT2); PCANC_02151 (Uncharacterized protein); PCANC_04644 (Uncharacterized protein); PCANC_03899 (Uncharacterized protein); PCANC_01540 (NTF2 domain-containing protein); PCANC_03107 (Mannan endo-1,6-alpha-mannosidase); PCANC_00769 (Pkinase_fungal domain-containing protein)
Autophagy - other: PCANC_27394 (Protein kinase domain-containing protein); PCANC_27393 (Protein kinase domain-containing protein); PCANC_25821 (ATG11 domain-containing protein); PCANC_28283 (ATG_C domain-containing protein); PCANC_25214 (Autophagy-related protein 13); PCANC_27437 (Lipase_3 domain-containing protein); PCANC_16753 (Uncharacterized protein); PCANC_15741 (Uncharacterized protein); PCANC_13903 (Autophagy-related protein 9); PCANC_20483 (Uncharacterized protein); PCANC_15313 (Autophagy-related protein 13); PCANC_16248 (Phosphatidylinositol 3-kinase VPS34); PCANC_07378 (Autophagy protein 5); PCANC_08661 (Uncharacterized protein); PCANC_11265 (Uncharacterized protein); PCANC_07352 (Mannan endo-1,6-alpha-mannosidase); PCANC_01111 (Ubiquitin-like protein ATG12); PCANC_03201 (Ubiquitin-like modifier-activating enzyme ATG7); PCANC_01826 (ATG16 domain-containing protein); PCANC_25981 (ATG_C domain-containing protein); PCANC_26615 (Uncharacterized protein); PCANC_26238 (Uncharacterized protein); PCANC_22985 (Uncharacterized protein); PCANC_22984 (Pkinase_fungal domain-containing protein); PCANC_27048 (Protein kinase domain-containing protein); PCANC_24097 (Uncharacterized protein); PCANC_25365 (Protein kinase domain-containing protein); PCANC_22664 (Pkinase_fungal domain-containing protein); PCANC_26533 (Protein kinase domain-containing protein); PCANC_17570 (Protein kinase domain-containing protein); PCANC_12226 (Uncharacterized protein); PCANC_15823 (Uncharacterized protein); PCANC_19379 (Lipase_3 domain-containing protein); PCANC_11549 (Autophagy-related protein 9); PCANC_11006 (Pkinase_fungal domain-containing protein); PCANC_22273 (WD_REPEATS_REGION domain-containing protein); PCANC_17341 (Phosphatidylinositol 3-kinase VPS34); PCANC_13489 (Pkinase_fungal domain-containing protein); PCANC_09720 (Uncharacterized protein); PCANC_06144 (ATG11 domain-containing protein); PCANC_08817 (Autophagy-related protein 3); PCANC_09497 (Uncharacterized protein); PCANC_02151 (Uncharacterized protein); PCANC_04644 (Uncharacterized protein); PCANC_03899 (Uncharacterized protein); PCANC_00769 (Pkinase_fungal domain-containing protein)
Autophagy - other: PCANC_27394 (Protein kinase domain-containing protein); PCANC_28283 (ATG_C domain-containing protein); PCANC_25214 (Autophagy-related protein 13); PCANC_27437 (Lipase_3 domain-containing protein); PCANC_15741 (Uncharacterized protein); PCANC_20483 (Uncharacterized protein); PCANC_15313 (Autophagy-related protein 13); PCANC_16248 (Phosphatidylinositol 3-kinase VPS34); PCANC_07378 (Autophagy protein 5); PCANC_08661 (Uncharacterized protein); PCANC_11265 (Uncharacterized protein); PCANC_01111 (Ubiquitin-like protein ATG12); PCANC_03201 (Ubiquitin-like modifier-activating enzyme ATG7); PCANC_01826 (ATG16 domain-containing protein); PCANC_25981 (ATG_C domain-containing protein); PCANC_26615 (Uncharacterized protein); PCANC_26238 (Uncharacterized protein); PCANC_22985 (Uncharacterized protein); PCANC_22984 (Pkinase_fungal domain-containing protein); PCANC_27048 (Protein kinase domain-containing protein); PCANC_25365 (Protein kinase domain-containing protein); PCANC_22664 (Pkinase_fungal domain-containing protein); PCANC_17570 (Protein kinase domain-containing protein); PCANC_15823 (Uncharacterized protein); PCANC_19379 (Lipase_3 domain-containing protein); PCANC_11006 (Pkinase_fungal domain-containing protein); PCANC_22273 (WD_REPEATS_REGION domain-containing protein); PCANC_17341 (Phosphatidylinositol 3-kinase VPS34); PCANC_13489 (Pkinase_fungal domain-containing protein); PCANC_09720 (Uncharacterized protein); PCANC_08817 (Autophagy-related protein 3); PCANC_09497 (Uncharacterized protein); PCANC_02151 (Uncharacterized protein); PCANC_03899 (Uncharacterized protein); PCANC_00769 (Pkinase_fungal domain-containing protein)
Phosphatidylinositol 3-kinase complex, class III, type I, and Phagophore assembly site: PCANC_27394 (Protein kinase domain-containing protein); PCANC_25214 (Autophagy-related protein 13); PCANC_15741 (Uncharacterized protein); PCANC_15313 (Autophagy-related protein 13); PCANC_16248 (Phosphatidylinositol 3-kinase VPS34); PCANC_08661 (Uncharacterized protein); PCANC_11265 (Uncharacterized protein); PCANC_22985 (Uncharacterized protein); PCANC_27048 (Protein kinase domain-containing protein); PCANC_25365 (Protein kinase domain-containing protein); PCANC_22664 (Pkinase_fungal domain-containing protein); PCANC_17570 (Protein kinase domain-containing protein); PCANC_15823 (Uncharacterized protein); PCANC_11006 (Pkinase_fungal domain-containing protein); PCANC_17341 (Phosphatidylinositol 3-kinase VPS34); PCANC_09720 (Uncharacterized protein); PCANC_09497 (Uncharacterized protein); PCANC_03899 (Uncharacterized protein); PCANC_00769 (Pkinase_fungal domain-containing protein)
Mixed, incl. Autophagy-related protein 13, and Autophagy-related protein 101: PCANC_25214 (Autophagy-related protein 13); PCANC_15741 (Uncharacterized protein); PCANC_15313 (Autophagy-related protein 13); PCANC_22985 (Uncharacterized protein); PCANC_25365 (Protein kinase domain-containing protein); PCANC_22664 (Pkinase_fungal domain-containing protein); PCANC_17570 (Protein kinase domain-containing protein); PCANC_15823 (Uncharacterized protein); PCANC_11006 (Pkinase_fungal domain-containing protein); PCANC_00769 (Pkinase_fungal domain-containing protein)
Mixed, incl. Autophagy-related protein 13, and Autophagy-related protein 101: PCANC_15741 (Uncharacterized protein); PCANC_15313 (Autophagy-related protein 13); PCANC_25365 (Protein kinase domain-containing protein); PCANC_22664 (Pkinase_fungal domain-containing protein); PCANC_00769 (Pkinase_fungal domain-containing protein)
Phosphatidylinositol 3-kinase complex, class III, type I, and SNARE complex assembly: PCANC_16248 (Phosphatidylinositol 3-kinase VPS34); PCANC_08661 (Uncharacterized protein); PCANC_27048 (Protein kinase domain-containing protein); PCANC_17341 (Phosphatidylinositol 3-kinase VPS34); PCANC_09720 (Uncharacterized protein); PCANC_09497 (Uncharacterized protein); PCANC_03899 (Uncharacterized protein)
Autophagy of nucleus, and Peptidase C54: PCANC_28283 (ATG_C domain-containing protein); PCANC_27437 (Lipase_3 domain-containing protein); PCANC_07378 (Autophagy protein 5); PCANC_01111 (Ubiquitin-like protein ATG12); PCANC_03201 (Ubiquitin-like modifier-activating enzyme ATG7); PCANC_01826 (ATG16 domain-containing protein); PCANC_26615 (Uncharacterized protein); PCANC_26238 (Uncharacterized protein); PCANC_22984 (Pkinase_fungal domain-containing protein); PCANC_19379 (Lipase_3 domain-containing protein); PCANC_13489 (Pkinase_fungal domain-containing protein); PCANC_08817 (Autophagy-related protein 3); PCANC_02151 (Uncharacterized protein)
C-terminal protein lipidation, and Atg8 ligase activity: PCANC_07378 (Autophagy protein 5); PCANC_01111 (Ubiquitin-like protein ATG12); PCANC_03201 (Ubiquitin-like modifier-activating enzyme ATG7); PCANC_01826 (ATG16 domain-containing protein); PCANC_08817 (Autophagy-related protein 3)
Mixed, incl. Fungal-type protein kinase, and Pexophagy: PCANC_28283 (ATG_C domain-containing protein); PCANC_26615 (Uncharacterized protein); PCANC_22984 (Pkinase_fungal domain-containing protein); PCANC_19379 (Lipase_3 domain-containing protein); PCANC_13489 (Pkinase_fungal domain-containing protein); PCANC_02151 (Uncharacterized protein)
Late nucleophagy, and Autophagy-related protein 11: PCANC_27393 (Protein kinase domain-containing protein); PCANC_25821 (ATG11 domain-containing protein); PCANC_13903 (Autophagy-related protein 9); PCANC_24097 (Uncharacterized protein); PCANC_26533 (Protein kinase domain-containing protein); PCANC_12226 (Uncharacterized protein); PCANC_11549 (Autophagy-related protein 9); PCANC_06144 (ATG11 domain-containing protein)
Mixed, incl. Protein sequestering activity, and MEI2-like, RNA recognition motif 1: PCANC_24792 (RRM domain-containing protein); PCANC_03913 (RRM_2 domain-containing protein); PCANC_15558 (Protein kinase domain-containing protein); PCANC_15554 (Protein kinase domain-containing protein); PCANC_15461 (Uncharacterized protein); PCANC_08676 (RRM_2 domain-containing protein); PCANC_26988 (RRM domain-containing protein); PCANC_18660 (RRM_2 domain-containing protein); PCANC_18659 (Uncharacterized protein); PCANC_22147 (RRM domain-containing protein); PCANC_15287 (RRM domain-containing protein); PCANC_17956 (Protein kinase domain-containing protein); PCANC_12189 (RRM domain-containing protein)
Protein sequestering activity, and G1/S DNA Damage Checkpoints: PCANC_03913 (RRM_2 domain-containing protein); PCANC_15558 (Protein kinase domain-containing protein); PCANC_15554 (Protein kinase domain-containing protein); PCANC_08676 (RRM_2 domain-containing protein); PCANC_18660 (RRM_2 domain-containing protein); PCANC_18659 (Uncharacterized protein); PCANC_17956 (Protein kinase domain-containing protein)
Mixed, incl. CAP domain, and GID complex: PCANC_24626 (Protein YIP); PCANC_28758 (Protein yippee-like); PCANC_27044 (Uncharacterized protein); PCANC_25215 (Zn(2)-C6 fungal-type domain-containing protein); PCANC_25216 (Uncharacterized protein); PCANC_05936 (PRA1 family protein); PCANC_16587 (B30.2/SPRY domain-containing protein); PCANC_23432 (SCP domain-containing protein); PCANC_17074 (SCP domain-containing protein); PCANC_10584 (Fe2OG dioxygenase domain-containing protein); PCANC_16112 (SCP domain-containing protein); PCANC_15513 (SCP domain-containing protein); PCANC_03875 (Uncharacterized protein); PCANC_00575 (Uncharacterized protein); PCANC_06013 (Uncharacterized protein); PCANC_10481 (Protein yippee-like); PCANC_13676 (Uncharacterized protein); PCANC_20379 (Uncharacterized protein); PCANC_20295 (Uncharacterized protein); PCANC_15314 (Zn(2)-C6 fungal-type domain-containing protein); PCANC_15315 (Uncharacterized protein); PCANC_09903 (Protein YIP); PCANC_17754 (SCP domain-containing protein); PCANC_09991 (Golgi apparatus membrane protein TVP23); PCANC_20013 (Sfi1 domain-containing protein); PCANC_06500 (Uncharacterized protein); PCANC_07807 (Sfi1 domain-containing protein); PCANC_10451 (Uncharacterized protein); PCANC_18564 (Uncharacterized protein); PCANC_05956 (SCP domain-containing protein); PCANC_07206 (Uncharacterized protein); PCANC_00874 (Uncharacterized protein)
Mixed, incl. GID complex, and CAP domain: PCANC_24626 (Protein YIP); PCANC_28758 (Protein yippee-like); PCANC_27044 (Uncharacterized protein); PCANC_25216 (Uncharacterized protein); PCANC_05936 (PRA1 family protein); PCANC_16587 (B30.2/SPRY domain-containing protein); PCANC_17074 (SCP domain-containing protein); PCANC_10584 (Fe2OG dioxygenase domain-containing protein); PCANC_16112 (SCP domain-containing protein); PCANC_15513 (SCP domain-containing protein); PCANC_06013 (Uncharacterized protein); PCANC_10481 (Protein yippee-like); PCANC_20379 (Uncharacterized protein); PCANC_20295 (Uncharacterized protein); PCANC_15315 (Uncharacterized protein); PCANC_09903 (Protein YIP); PCANC_17754 (SCP domain-containing protein); PCANC_09991 (Golgi apparatus membrane protein TVP23); PCANC_20013 (Sfi1 domain-containing protein); PCANC_06500 (Uncharacterized protein); PCANC_07807 (Sfi1 domain-containing protein); PCANC_10451 (Uncharacterized protein); PCANC_18564 (Uncharacterized protein); PCANC_05956 (SCP domain-containing protein); PCANC_07206 (Uncharacterized protein); PCANC_00874 (Uncharacterized protein)
Mixed, incl. GID complex, and Yip1 domain: PCANC_24626 (Protein YIP); PCANC_28758 (Protein yippee-like); PCANC_27044 (Uncharacterized protein); PCANC_25216 (Uncharacterized protein); PCANC_05936 (PRA1 family protein); PCANC_16587 (B30.2/SPRY domain-containing protein); PCANC_10584 (Fe2OG dioxygenase domain-containing protein); PCANC_06013 (Uncharacterized protein); PCANC_10481 (Protein yippee-like); PCANC_20379 (Uncharacterized protein); PCANC_20295 (Uncharacterized protein); PCANC_15315 (Uncharacterized protein); PCANC_09903 (Protein YIP); PCANC_09991 (Golgi apparatus membrane protein TVP23); PCANC_20013 (Sfi1 domain-containing protein); PCANC_06500 (Uncharacterized protein); PCANC_07807 (Sfi1 domain-containing protein); PCANC_10451 (Uncharacterized protein); PCANC_18564 (Uncharacterized protein); PCANC_07206 (Uncharacterized protein); PCANC_00874 (Uncharacterized protein)
GID complex, and Yippee domain: PCANC_28758 (Protein yippee-like); PCANC_27044 (Uncharacterized protein); PCANC_16587 (B30.2/SPRY domain-containing protein); PCANC_10481 (Protein yippee-like); PCANC_20295 (Uncharacterized protein); PCANC_15315 (Uncharacterized protein); PCANC_20013 (Sfi1 domain-containing protein); PCANC_06500 (Uncharacterized protein); PCANC_07807 (Sfi1 domain-containing protein); PCANC_10451 (Uncharacterized protein); PCANC_00874 (Uncharacterized protein)
GID complex, and Yippee domain: PCANC_16587 (B30.2/SPRY domain-containing protein); PCANC_10481 (Protein yippee-like); PCANC_20295 (Uncharacterized protein); PCANC_10451 (Uncharacterized protein); PCANC_00874 (Uncharacterized protein)
Yif1 family, and Yip1 domain: PCANC_24626 (Protein YIP); PCANC_25216 (Uncharacterized protein); PCANC_05936 (PRA1 family protein); PCANC_18564 (Uncharacterized protein); PCANC_07206 (Uncharacterized protein)
Mixed, incl. Galactose oxidase, central domain superfamily, and Cell wall disassembly: PCANC_24490 (Uncharacterized protein); PCANC_25537 (Uncharacterized protein); PCANC_25742 (Uncharacterized protein); PCANC_25053 (Uncharacterized protein); PCANC_24893 (Uncharacterized protein); PCANC_20830 (Uncharacterized protein); PCANC_23342 (Uncharacterized protein); PCANC_19120 (Uncharacterized protein); PCANC_22092 (Ribonuclease P protein subunit); PCANC_19152 (Uncharacterized protein); PCANC_13169 (Uncharacterized protein); PCANC_18732 (Uncharacterized protein); PCANC_07707 (Uncharacterized protein); PCANC_05550 (Uncharacterized protein); PCANC_19614 (Uncharacterized protein); PCANC_15110 (Uncharacterized protein); PCANC_16491 (RT_RNaseH domain-containing protein); PCANC_05364 (Uncharacterized protein); PCANC_11956 (Uncharacterized protein); PCANC_08242 (Ribonuclease P/MRP protein subunit POP5); PCANC_07879 (Uncharacterized protein); PCANC_09063 (Uncharacterized protein); PCANC_28830 (Uncharacterized protein); PCANC_26563 (Uncharacterized protein); PCANC_24804 (RT_RNaseH domain-containing protein); PCANC_12918 (Uncharacterized protein); PCANC_23115 (Uncharacterized protein); PCANC_24021 (Uncharacterized protein); PCANC_17204 (Uncharacterized protein); PCANC_18930 (Uncharacterized protein); PCANC_25720 (DUF4939 domain-containing protein); PCANC_20789 (Uncharacterized protein); PCANC_19477 (Uncharacterized protein); PCANC_19489 (Uncharacterized protein); PCANC_08575 (Uncharacterized protein); PCANC_15054 (Chromo domain-containing protein); PCANC_18728 (CCHC-type domain-containing protein); PCANC_15083 (Uncharacterized protein); PCANC_03240 (Uncharacterized protein); PCANC_16083 (Uncharacterized protein); PCANC_16208 (Uncharacterized protein); PCANC_15293 (Uncharacterized protein); PCANC_13846 (Uncharacterized protein); PCANC_17453 (Uncharacterized protein); PCANC_11520 (Uncharacterized protein); PCANC_14410 (Uncharacterized protein); PCANC_13238 (Uncharacterized protein); PCANC_13790 (Uncharacterized protein); PCANC_09922 (Uncharacterized protein); PCANC_06156 (Uncharacterized protein); PCANC_08532 (Uncharacterized protein); PCANC_09002 (Uncharacterized protein); PCANC_05649 (Uncharacterized protein); PCANC_05943 (Uncharacterized protein); PCANC_04613 (Uncharacterized protein); PCANC_04612 (RT_RNaseH domain-containing protein); PCANC_04651 (CCHC-type domain-containing protein); PCANC_01954 (Kri1_C domain-containing protein); PCANC_00432 (Uncharacterized protein)
Mixed, incl. Galactose oxidase, central domain superfamily, and Cell wall disassembly: PCANC_24490 (Uncharacterized protein); PCANC_25537 (Uncharacterized protein); PCANC_25742 (Uncharacterized protein); PCANC_25053 (Uncharacterized protein); PCANC_24893 (Uncharacterized protein); PCANC_20830 (Uncharacterized protein); PCANC_23342 (Uncharacterized protein); PCANC_19120 (Uncharacterized protein); PCANC_22092 (Ribonuclease P protein subunit); PCANC_19152 (Uncharacterized protein); PCANC_13169 (Uncharacterized protein); PCANC_18732 (Uncharacterized protein); PCANC_07707 (Uncharacterized protein); PCANC_05550 (Uncharacterized protein); PCANC_19614 (Uncharacterized protein); PCANC_15110 (Uncharacterized protein); PCANC_05364 (Uncharacterized protein); PCANC_11956 (Uncharacterized protein); PCANC_08242 (Ribonuclease P/MRP protein subunit POP5); PCANC_07879 (Uncharacterized protein); PCANC_09063 (Uncharacterized protein); PCANC_26563 (Uncharacterized protein); PCANC_12918 (Uncharacterized protein); PCANC_23115 (Uncharacterized protein); PCANC_24021 (Uncharacterized protein); PCANC_17204 (Uncharacterized protein); PCANC_18930 (Uncharacterized protein); PCANC_20789 (Uncharacterized protein); PCANC_19477 (Uncharacterized protein); PCANC_19489 (Uncharacterized protein); PCANC_08575 (Uncharacterized protein); PCANC_15054 (Chromo domain-containing protein); PCANC_18728 (CCHC-type domain-containing protein); PCANC_15083 (Uncharacterized protein); PCANC_03240 (Uncharacterized protein); PCANC_16083 (Uncharacterized protein); PCANC_16208 (Uncharacterized protein); PCANC_15293 (Uncharacterized protein); PCANC_13846 (Uncharacterized protein); PCANC_17453 (Uncharacterized protein); PCANC_11520 (Uncharacterized protein); PCANC_13238 (Uncharacterized protein); PCANC_13790 (Uncharacterized protein); PCANC_09922 (Uncharacterized protein); PCANC_06156 (Uncharacterized protein); PCANC_08532 (Uncharacterized protein); PCANC_09002 (Uncharacterized protein); PCANC_05649 (Uncharacterized protein); PCANC_05943 (Uncharacterized protein); PCANC_04613 (Uncharacterized protein); PCANC_04612 (RT_RNaseH domain-containing protein); PCANC_04651 (CCHC-type domain-containing protein); PCANC_01954 (Kri1_C domain-containing protein); PCANC_00432 (Uncharacterized protein)
Mixed, incl. Galactose oxidase, central domain superfamily, and Cell wall disassembly: PCANC_24490 (Uncharacterized protein); PCANC_25537 (Uncharacterized protein); PCANC_25742 (Uncharacterized protein); PCANC_25053 (Uncharacterized protein); PCANC_24893 (Uncharacterized protein); PCANC_20830 (Uncharacterized protein); PCANC_23342 (Uncharacterized protein); PCANC_19120 (Uncharacterized protein); PCANC_22092 (Ribonuclease P protein subunit); PCANC_19152 (Uncharacterized protein); PCANC_13169 (Uncharacterized protein); PCANC_18732 (Uncharacterized protein); PCANC_07707 (Uncharacterized protein); PCANC_05550 (Uncharacterized protein); PCANC_19614 (Uncharacterized protein); PCANC_15110 (Uncharacterized protein); PCANC_05364 (Uncharacterized protein); PCANC_11956 (Uncharacterized protein); PCANC_08242 (Ribonuclease P/MRP protein subunit POP5); PCANC_07879 (Uncharacterized protein); PCANC_09063 (Uncharacterized protein); PCANC_12918 (Uncharacterized protein); PCANC_23115 (Uncharacterized protein); PCANC_24021 (Uncharacterized protein); PCANC_17204 (Uncharacterized protein); PCANC_18930 (Uncharacterized protein); PCANC_20789 (Uncharacterized protein); PCANC_19477 (Uncharacterized protein); PCANC_19489 (Uncharacterized protein); PCANC_08575 (Uncharacterized protein); PCANC_15054 (Chromo domain-containing protein); PCANC_18728 (CCHC-type domain-containing protein); PCANC_15083 (Uncharacterized protein); PCANC_03240 (Uncharacterized protein); PCANC_16083 (Uncharacterized protein); PCANC_15293 (Uncharacterized protein); PCANC_13846 (Uncharacterized protein); PCANC_17453 (Uncharacterized protein); PCANC_11520 (Uncharacterized protein); PCANC_13238 (Uncharacterized protein); PCANC_13790 (Uncharacterized protein); PCANC_09922 (Uncharacterized protein); PCANC_06156 (Uncharacterized protein); PCANC_09002 (Uncharacterized protein); PCANC_05649 (Uncharacterized protein); PCANC_05943 (Uncharacterized protein); PCANC_04651 (CCHC-type domain-containing protein); PCANC_01954 (Kri1_C domain-containing protein); PCANC_00432 (Uncharacterized protein)
Mixed, incl. Galactose oxidase, central domain superfamily, and Cell wall disassembly: PCANC_24490 (Uncharacterized protein); PCANC_25537 (Uncharacterized protein); PCANC_25742 (Uncharacterized protein); PCANC_25053 (Uncharacterized protein); PCANC_24893 (Uncharacterized protein); PCANC_20830 (Uncharacterized protein); PCANC_23342 (Uncharacterized protein); PCANC_19120 (Uncharacterized protein); PCANC_22092 (Ribonuclease P protein subunit); PCANC_19152 (Uncharacterized protein); PCANC_07707 (Uncharacterized protein); PCANC_05550 (Uncharacterized protein); PCANC_15110 (Uncharacterized protein); PCANC_05364 (Uncharacterized protein); PCANC_11956 (Uncharacterized protein); PCANC_08242 (Ribonuclease P/MRP protein subunit POP5); PCANC_07879 (Uncharacterized protein); PCANC_09063 (Uncharacterized protein); PCANC_12918 (Uncharacterized protein); PCANC_23115 (Uncharacterized protein); PCANC_24021 (Uncharacterized protein); PCANC_17204 (Uncharacterized protein); PCANC_18930 (Uncharacterized protein); PCANC_20789 (Uncharacterized protein); PCANC_19477 (Uncharacterized protein); PCANC_19489 (Uncharacterized protein); PCANC_08575 (Uncharacterized protein); PCANC_15054 (Chromo domain-containing protein); PCANC_15083 (Uncharacterized protein); PCANC_03240 (Uncharacterized protein); PCANC_16083 (Uncharacterized protein); PCANC_15293 (Uncharacterized protein); PCANC_13846 (Uncharacterized protein); PCANC_17453 (Uncharacterized protein); PCANC_11520 (Uncharacterized protein); PCANC_13238 (Uncharacterized protein); PCANC_13790 (Uncharacterized protein); PCANC_09922 (Uncharacterized protein); PCANC_06156 (Uncharacterized protein); PCANC_09002 (Uncharacterized protein); PCANC_05649 (Uncharacterized protein); PCANC_01954 (Kri1_C domain-containing protein); PCANC_00432 (Uncharacterized protein)
